Carbohydrate-active enzymes of one genome, by CAZy family (locus or protein name [GenBank protein]).
Glycoside Hydrolases (GH) in 104 proteins; GlycosylTransferases (GT) in 64 proteins; Polysaccharide Lyases (PL) in 10 proteins; Carbohydrate Esterases (CE) in 11 proteins; Auxiliary Activitys (AA) in 1 proteins; Carbohydrate-Binding Modules (CBM) in 45 proteins

GH1
  C5746_26975 (fragment) [AXE79968.1]
  C5746_32730 [AXE80936.1]
  C5746_39075 [AXE81940.1]
  C5746_15130 [AXE78056.1]
GH2+CBM32+CBMnc
  C5746_39155 [AXE81952.1]
GH3
  C5746_14875 [AXE78012.1]
  C5746_27735 [AXE80100.1]
  C5746_13330 [AXE77761.1]
GH4
  C5746_14420 [AXE77936.1]
  C5746_35220 [AXE81337.1]
GH5
  C5746_38635 [AXE81871.1]
  C5746_27945 [AXE83081.1]
GH6
  C5746_15330 [AXE78087.1]
GH13
  C5746_12180 [AXE77579.1]
  C5746_28820 (TreS) [AXE80292.1]
  C5746_28825 [AXE80293.1]
  C5746_32770 (TreY) [AXE80942.1]
GH13+CBM20
  C5746_12170 [AXE77577.1]
GH13+CBM41+CBM41+CBM48+GH13
  C5746_12165 [AXE77576.1]
GH15
  C5746_10040 [AXE77202.1]
  C5746_07560 [AXE76783.1]
  C5746_09690 [AXE82687.1]
  C5746_08375 [AXE82667.1]
GH16
  C5746_32620 (fragment) [AXE80918.1]
GH18
  C5746_07535 [AXE76778.1]
GH20
  C5746_11975 [AXE82721.1]
  C5746_25565 [AXE79734.1]
  C5746_16115 [AXE82830.1]
  C5746_15080 [AXE78047.1]
GH23
  C5746_22240 [AXE82966.1]
GH25
  C5746_41085 [AXE82207.1]
  C5746_28080 [AXE80158.1]
GH27+CBM51
  C5746_05560 [AXE76485.1]
GH29
  C5746_32740 (fragment) [AXE80937.1]
  C5746_32580 [AXE80912.1]
GH29+CBM32
  C5746_34695 [AXE81250.1]
GH30+CBM13
  C5746_04250 [AXE76297.1]
GH31
  C5746_07375 [AXE76752.1]
GH31+CBM51
  C5746_08850 [AXE77003.1]
GH35
  C5746_04825 [AXE76381.1]
  C5746_11000 [AXE77372.1]
GH35+CBM51
  C5746_04755 [AXE82595.1]
GH36
  C5746_42090 [AXE82345.1]
  C5746_35900 [AXE81444.1]
  C5746_00320 [AXE75697.1]
GH38
  C5746_33100 [AXE80994.1]
GH42
  C5746_06315 [AXE76591.1]
  C5746_04255 [AXE76298.1]
GH46
  C5746_33485 [AXE81058.1]
  C5746_33500 [AXE83171.1]
GH47
  C5746_17715 [AXE78464.1]
GH59+CBM13
  C5746_39150 [AXE81951.1]
GH63
  C5746_06310 [AXE76590.1]
GH65
  C5746_18300 [AXE78554.1]
GH65+CBM32
  C5746_26915 [AXE79958.1]
GH75
  C5746_40390 [AXE82115.1]
  C5746_33960 [AXE81135.1]
GH77
  C5746_14375 (MalQ) [AXE77927.1]
GH78
  C5746_06280 [AXE76586.1]
GH84
  C5746_39255 [AXE81968.1]
GH84+CBM32
  C5746_14385 [AXE77929.1]
  C5746_37420 [AXE81680.1]
GH89
  C5746_04045 [AXE76266.1]
GH92
  C5746_32195 (fragment) [AXE80847.1]
GH95
  C5746_33070 [AXE80989.1]
  C5746_11345 [AXE77433.1]
  C5746_02910 [AXE76092.1]
GH97
  C5746_29325 [AXE83105.1]
GH101+CBM13
  C5746_04820 [AXE76380.1]
GH101+CBM51
  C5746_29505 [AXE80412.1]
GH106
  C5746_06300 [AXE76588.1]
GH109
  C5746_04705 [AXE76361.1]
  C5746_06070 [AXE76561.1]
GH114
  C5746_11910 [AXE77535.1]
GH136
  C5746_25155 [AXE79661.1]
GH154
  C5746_36045 [AXE81469.1]
  C5746_36230 [AXE83220.1]
GH171
  C5746_09110 [AXE77050.1]
GH178
  C5746_12745 [AXE77673.1]
GH184
  C5746_32030 [AXE80818.1]
  C5746_27200 [AXE83068.1]
GH193
  C5746_26970 [AXE79967.1]
GHnc
  C5746_01270 [AXE75836.1]
  C5746_35560 [AXE81385.1]
  C5746_01755 [AXE75916.1]
  C5746_09845 [AXE77167.1]
  C5746_26715 [AXE79924.1]
  C5746_12905 [AXE82741.1]
  C5746_14810 [AXE82792.1]
  C5746_10875 [AXE77351.1]
  C5746_06000 [AXE76551.1]
GHnc+CBM50
  C5746_16910 [AXE78330.1]
  C5746_36765 [AXE81575.1]
  C5746_16915 [AXE78331.1]
GT1
  C5746_01960 (fragment) [AXE75949.1]
  C5746_38555 [AXE81859.1]
  C5746_38560 [AXE81860.1]
  C5746_37480 [AXE81689.1]
  C5746_32810 [AXE83163.1]
GT2
  C5746_16310 [AXE78236.1]
  C5746_16305 [AXE78235.1]
  C5746_25645 [AXE79749.1]
  C5746_26420 [AXE79875.1]
  C5746_16280 [AXE78231.1]
  C5746_16315 [AXE78237.1]
  C5746_15320 [AXE78085.1]
  C5746_07505 [AXE76773.1]
  C5746_19325 [AXE78713.1]
  C5746_19955 [AXE82924.1]
  C5746_15005 [AXE78035.1]
  C5746_04990 [AXE76401.1]
  C5746_17790 [AXE78472.1]
  C5746_03875 [AXE76237.1]
  C5746_21415 [AXE82946.1]
  C5746_16285 [AXE78232.1]
  C5746_30155 [AXE80523.1]
  C5746_13940 [AXE77858.1]
  C5746_16295 [AXE78233.1]
  C5746_16940 [AXE78336.1]
  C5746_16595 [AXE78279.1]
  C5746_13965 [AXE77862.1]
  C5746_18090 [AXE78522.1]
  C5746_25665 [AXE83038.1]
GT4
  C5746_27400 [AXE80040.1]
  C5746_11685 [AXE77496.1]
  C5746_03900 [AXE76242.1]
  C5746_03880 [AXE76238.1]
  C5746_09560 [AXE77120.1]
  C5746_12755 [AXE77675.1]
  C5746_05905 [AXE76533.1]
  C5746_22590 (MshA) [AXE79240.1]
  C5746_09705 [AXE77146.1]
  C5746_08065 [AXE76874.1]
  C5746_32275 [AXE80858.1]
GT20
  C5746_22910 [AXE79294.1]
GT28
  C5746_11420 (MurG) [AXE77447.1]
  C5746_42015 [AXE82331.1]
GT35
  C5746_28830 [AXE83096.1]
GT39
  C5746_17265 [AXE78391.1]
GT51
  C5746_20895 [AXE78978.1]
  C5746_19285 [AXE78709.1]
  C5746_26765 [AXE79934.1]
  C5746_18490 [AXE78583.1]
  C5746_37545 [AXE81701.1]
  C5746_15700 [AXE78137.1]
GT81
  C5746_22915 [AXE79295.1]
GT87
  C5746_12930 (fragment) [AXE82743.1]
GT119
  C5746_11425 (FtsW) [AXE82712.1]
  C5746_14030 [AXE77873.1]
  C5746_01880 [AXE75938.1]
  C5746_20640 [AXE78934.1]
  C5746_28170 [AXE80174.1]
GTnc
  C5746_26415 [AXE79874.1]
  C5746_18270 [AXE82880.1]
  C5746_16530 [AXE78269.1]
  C5746_12515 [AXE77637.1]
  C5746_35825 [AXE81430.1]
PL6
  C5746_32575 [AXE80911.1]
  C5746_32570 [AXE80910.1]
PL8
  C5746_29510 [AXE83106.1]
  C5746_36050 [AXE81470.1]
  C5746_03170 [AXE82565.1]
PL17
  C5746_03145 [AXE82564.1]
PL31
  C5746_10845 [AXE77345.1]
PL41
  C5746_03160 [AXE76130.1]
PL42
  C5746_39180 [AXE81955.1]
PLnc
  C5746_03150 (fragment) [AXE76128.1]
CE4
  C5746_42000 [AXE82329.1]
  C5746_19805 [AXE82921.1]
  C5746_28075 [AXE83086.1]
CE4+GT2
  C5746_16190 [AXE78216.1]
CE7
  C5746_03175 [AXE76132.1]
  C5746_37375 [AXE81674.1]
CE9
  C5746_22860 (NagA) [AXE79285.1]
CE12
  C5746_32285 [AXE80860.1]
CE14
  C5746_39855 [AXE82047.1]
  C5746_27115 (MshB) [AXE79992.1]
  C5746_26270 (McA) [AXE79853.1]
AA10
  C5746_15300 [AXE78082.1]
CBM2+GH18
  C5746_28465 [AXE80227.1]
CBM6
  C5746_02865 [AXE76083.1]
  C5746_36130 [AXE81482.1]
  C5746_34790 [AXE81266.1]
CBM13
  β-1,3-glucosidase (Bgl1; C5746_26790) [AXE79939.1]
  C5746_34680 [AXE81247.1]
  C5746_41810 (fragment) [AXE82302.1]
CBM16+GH18
  C5746_26445 [AXE79880.1]
CBM32
  C5746_02200 [AXE75983.1]
  C5746_39065 [AXE83272.1]
CBM32+GH29
  C5746_40720 [AXE82155.1]
CBM35
  C5746_34705 [AXE83195.1]
  C5746_22845 [AXE79282.1]
CBM35+GH8
  C5746_34700 [AXE81251.1]
CBM47+GH29
  C5746_11980 [AXE77546.1]
CBM48+GH13
  C5746_28810 [AXE80290.1]
  C5746_28890 (GlgX) [AXE80304.1]
  C5746_32775 (GlgX) [AXE80943.1]
  C5746_32725 (TreZ) [AXE80935.1]
CBM50
  C5746_35905 [AXE81445.1]
  C5746_00245 [AXE75689.1]
  C5746_01385 [AXE75853.1]
  C5746_21610 [AXE79096.1]
CBM50+GHnc
  C5746_37700 [AXE81727.1]
CBM51
  C5746_42945 [AXE82473.1]
CBM108
  C5746_19930 [AXE78812.1]

The entry described above is Streptomyces atratus SCSIO_ZH16.